TRNA-queuosine biosynthesis in Arthrobacter globiformis NBRC 12137

Class: tRNA modification. Proteins placed by automatic annotation (unreviewed entries).

Member: tRNA-guanosine(34) preQ1 transglycosylase (EC 2.4.2.29). Genes: tgt (ARGLB_014_00690, H0QHX4)
  7-aminomethyl-7-carbaguanine + guanosine(34) in tRNA = 7-aminomethyl-7-carbaguanosine(34) in tRNA + guanine [RHEA:24104]
